L-leucine biosynthesis in Paenibacillus xylanivorans

Class: Amino-acid biosynthesis. Proteins placed by automatic annotation (unreviewed entries).

Sub-pathway: L-leucine from 3-methyl-2-oxobutanoate
Step 1 of 4: 2-isopropylmalate synthase (EC 2.3.3.13). Genes: leuA (AMS66_08760, A0A0N1IWS8)
  3-methyl-2-oxobutanoate + acetyl-CoA + H2O = (2S)-2-isopropylmalate + CoA + H(+) [RHEA:21524]
Step 2 of 4: 3-isopropylmalate dehydratase (EC 4.2.1.33). Genes: leuD (AMS66_10500, A0A0M9BPD7), leuC (AMS66_10495, A0A0M9BQX2)
  (2R,3S)-3-isopropylmalate = (2S)-2-isopropylmalate [RHEA:32287]
Step 3 of 4: 3-isopropylmalate dehydrogenase (EC 1.1.1.85). Genes: leuB (AMS66_08770, A0A0M9BQH1)
  (2R,3S)-3-isopropylmalate + NAD(+) = 4-methyl-2-oxopentanoate + CO2 + NADH [RHEA:32271]
Step 4 of 4: branched-chain-amino-acid transaminase (EC 2.6.1.42). Genes: ilvE (AMS66_23330, A0A0N0C3B8)
  L-valine + 2-oxoglutarate = 3-methyl-2-oxobutanoate + L-glutamate [RHEA:24813]
  L-isoleucine + 2-oxoglutarate = (S)-3-methyl-2-oxopentanoate + L-glutamate [RHEA:24801]
  L-leucine + 2-oxoglutarate = 4-methyl-2-oxopentanoate + L-glutamate [RHEA:18321]

Not placed at a step:
Other members. Genes: AMS66_25660 (A0A0M9BJW9)
